Paraburkholderia_fungorum_MAG_02__testmultiplegenomes_RAST_fbamodel_SEED_model (TheMEMOLab/SalmonMicrobialGenomeAtlas_SMGA): Purine metabolism
Organism: Paraburkholderia fungorum
74 reactions and 73 genes.
The model file names no subsystems; reactions are grouped by the subsystem or pathway that their identifiers have in BiGG, VMH, KEGG or MetaCyc, so a group may be only a fragment of its pathway.

1. ATP:AMP phosphotransferase (rxn00097_c0), EC 2.7.4.3
   ATP + AMP + H+ <-> 2 ADP  (cytosol_0)
   Genes: Paraburkholderia_fungorum_MAG_02__testmultiplegenomes.RAST.CDS.3399

2. ATP:sulfate adenylyltransferase (rxn00379_c0), EC 2.7.7.4
   ATP + Sulfate <-> PPi + APS  (cytosol_0)
   Genes: Paraburkholderia_fungorum_MAG_02__testmultiplegenomes.RAST.CDS.2997 or Paraburkholderia_fungorum_MAG_02__testmultiplegenomes.RAST.CDS.2996

3. ATP:adenylylsulfate 3'-phosphotransferase (rxn00361_c0), EC 2.7.1.25
   ATP + APS -> ADP + 3-phosphoadenylylsulfate + H+  (cytosol_0)
   Genes: Paraburkholderia_fungorum_MAG_02__testmultiplegenomes.RAST.CDS.8506 or Paraburkholderia_fungorum_MAG_02__testmultiplegenomes.RAST.CDS.5090

4. XTP pyrophosphohydrolase (rxn01962_c0), EC 3.6.1.-, 3.6.1.19, 3.6.1.66
   H2O + XTP -> PPi + 2 H+ + XMP  (cytosol_0)
   Genes: Paraburkholderia_fungorum_MAG_02__testmultiplegenomes.RAST.CDS.5102

5. Xanthosine-5'-phosphate:L-glutamine amido-ligase (AMP-forming) (rxn00917_c0), EC 6.3.5.2
   H2O + ATP + L-Glutamine + XMP -> PPi + AMP + L-Glutamate + 3 H+ + GMP  (cytosol_0)
   Genes: Paraburkholderia_fungorum_MAG_02__testmultiplegenomes.RAST.CDS.8097 or Paraburkholderia_fungorum_MAG_02__testmultiplegenomes.RAST.CDS.8097

6. Guanosine 5'-monophosphate phosphohydrolase (rxn00913_c0), EC 3.1.3.5
   H2O + GMP -> Phosphate + Guanosine  (cytosol_0)
   Genes: Paraburkholderia_fungorum_MAG_02__testmultiplegenomes.RAST.CDS.1902 or Paraburkholderia_fungorum_MAG_02__testmultiplegenomes.RAST.CDS.7221 or Paraburkholderia_fungorum_MAG_02__testmultiplegenomes.RAST.CDS.3076

7. Guanosine ribohydrolase (rxn01226_c0), EC 3.2.2.1, 3.2.2.8
   H2O + Guanosine <-> D-Ribose + Guanine  (cytosol_0)
   Genes: Paraburkholderia_fungorum_MAG_02__testmultiplegenomes.RAST.CDS.775 or Paraburkholderia_fungorum_MAG_02__testmultiplegenomes.RAST.CDS.2442 or Paraburkholderia_fungorum_MAG_02__testmultiplegenomes.RAST.CDS.3327 or Paraburkholderia_fungorum_MAG_02__testmultiplegenomes.RAST.CDS.4602

8. Xanthosine ribohydrolase (rxn01545_c0), EC 3.2.2.1, 3.2.2.8
   H2O + Xanthosine <-> D-Ribose + XAN  (cytosol_0)
   Genes: Paraburkholderia_fungorum_MAG_02__testmultiplegenomes.RAST.CDS.4602 or Paraburkholderia_fungorum_MAG_02__testmultiplegenomes.RAST.CDS.3327 or Paraburkholderia_fungorum_MAG_02__testmultiplegenomes.RAST.CDS.2442 or Paraburkholderia_fungorum_MAG_02__testmultiplegenomes.RAST.CDS.775

9. Inosine ribohydrolase (rxn01299_c0), EC 3.2.2.1, 3.2.2.2, 3.2.2.8
   H2O + Inosine <-> D-Ribose + HYXN  (cytosol_0)
   Genes: Paraburkholderia_fungorum_MAG_02__testmultiplegenomes.RAST.CDS.4602 or Paraburkholderia_fungorum_MAG_02__testmultiplegenomes.RAST.CDS.2442 or Paraburkholderia_fungorum_MAG_02__testmultiplegenomes.RAST.CDS.775 or Paraburkholderia_fungorum_MAG_02__testmultiplegenomes.RAST.CDS.3327

10. IMP diphosphate phospho D ribosyltransferase (rxn00836_c0), EC 2.4.2.8
   PRPP + HYXN -> PPi + H+ + IMP  (cytosol_0)
   Genes: Paraburkholderia_fungorum_MAG_02__testmultiplegenomes.RAST.CDS.5753

11. IMP:L-aspartate ligase (GDP-forming) (rxn00838_c0), EC 6.3.4.4
   GTP + L-Aspartate + IMP -> Phosphate + GDP + 2 H+ + Adenylosuccinate  (cytosol_0)
   Genes: Paraburkholderia_fungorum_MAG_02__testmultiplegenomes.RAST.CDS.131 or Paraburkholderia_fungorum_MAG_02__testmultiplegenomes.RAST.CDS.1589

12. N6 1 2 dicarboxyethylAMP AMP lyase fumarate forming (rxn00800_c0), EC 4.3.2.2
   Adenylosuccinate <-> AMP + Fumarate  (cytosol_0)
   Genes: (Paraburkholderia_fungorum_MAG_02__testmultiplegenomes.RAST.CDS.7835 or Paraburkholderia_fungorum_MAG_02__testmultiplegenomes.RAST.CDS.658) or Paraburkholderia_fungorum_MAG_02__testmultiplegenomes.RAST.CDS.7835

13. 1 5 Phosphoribosyl 5 amino 4 N succinocarboxamide imidazole AMP lyase (rxn03136_c0), EC 4.3.2.2
   SAICAR <-> H+ + Fumarate + AICAR  (cytosol_0)
   Genes: Paraburkholderia_fungorum_MAG_02__testmultiplegenomes.RAST.CDS.7835 or Paraburkholderia_fungorum_MAG_02__testmultiplegenomes.RAST.CDS.658

14. 1 5 Phosphoribosyl 5 amino 4 imidazolecarboxamide pyrophosphate phosphoribosyltransferase (rxn03039_c0), EC 2.4.2.7
   PPi + H+ + AICAR <-> PRPP + 5-Amino-4-imidazolecarboxyamide  (cytosol_0)
   Genes: Paraburkholderia_fungorum_MAG_02__testmultiplegenomes.RAST.CDS.8534

15. AMP diphosphate phospho D ribosyltransferase (rxn00139_c0), EC 2.4.2.7, 2.4.2.8
   PRPP + Adenine -> PPi + AMP + H+  (cytosol_0)
   Genes: Paraburkholderia_fungorum_MAG_02__testmultiplegenomes.RAST.CDS.8534

16. 5 phosphoribosylamine diphosphate phospho alpha D ribosyltransferase glutamate amidating (rxn00790_c0), EC 2.4.2.14
   H2O + L-Glutamine + PRPP -> PPi + L-Glutamate + H+ + 5-Phosphoribosylamine  (cytosol_0)
   Genes: Paraburkholderia_fungorum_MAG_02__testmultiplegenomes.RAST.CDS.6759

17. 5-Phospho-D-ribosylamine:glycine ligase (ADP-forming) (rxn02895_c0), EC 6.3.4.13
   ATP + Glycine + 5-Phosphoribosylamine -> ADP + Phosphate + H+ + GAR  (cytosol_0)
   Genes: Paraburkholderia_fungorum_MAG_02__testmultiplegenomes.RAST.CDS.2662

18. 10 Formyltetrahydrofolate 5 phosphoribosylglycinamide formyltransferase (rxn03004_c0), EC 2.1.2.2
   10-Formyltetrahydrofolate + GAR <-> H+ + Tetrahydrofolate + N-Formyl-GAR  (cytosol_0)
   Genes: Paraburkholderia_fungorum_MAG_02__testmultiplegenomes.RAST.CDS.3450

19. 10 Formyltetrahydrofolate 5 phosphoribosyl 5 amino 4 imidazolecarboxamide formyltransferase (rxn03137_c0), EC 2.1.2.3
   10-Formyltetrahydrofolate + AICAR <-> Tetrahydrofolate + FAICAR  (cytosol_0)
   Genes: Paraburkholderia_fungorum_MAG_02__testmultiplegenomes.RAST.CDS.7867

20. IMP 1,2-hydrolase (decyclizing) (rxn00832_c0), EC 2.1.2.3, 3.5.4.10
   H2O + IMP <-> FAICAR  (cytosol_0)
   Genes: Paraburkholderia_fungorum_MAG_02__testmultiplegenomes.RAST.CDS.7867

21. 5 Phosphoribosylformylglycinamide L glutamine amido ligase ADP forming (rxn03084_c0), EC 6.3.5.3
   H2O + ATP + L-Glutamine + N-Formyl-GAR -> ADP + Phosphate + L-Glutamate + H+ + 5'-Phosphoribosylformylglycinamidine  (cytosol_0)
   Genes: Paraburkholderia_fungorum_MAG_02__testmultiplegenomes.RAST.CDS.1392 or Paraburkholderia_fungorum_MAG_02__testmultiplegenomes.RAST.CDS.4579

22. 2 Formamido N1 5 phosphoribosylacetamidine cyclo ligase ADP forming (rxn02937_c0), EC 6.3.3.1
   ATP + 5'-Phosphoribosylformylglycinamidine -> ADP + Phosphate + H+ + AIR  (cytosol_0)
   Genes: Paraburkholderia_fungorum_MAG_02__testmultiplegenomes.RAST.CDS.7493

23. 5 amino 1 5 phospho D ribosylimidazole carbon dioxide ligase ADP forming (rxn05114_c0), EC 6.3.4.18
   ATP + H2CO3 + AIR -> ADP + Phosphate + H+ + 5-phosphoribosyl-5-carboxyaminoimidazole  (cytosol_0)
   Genes: Paraburkholderia_fungorum_MAG_02__testmultiplegenomes.RAST.CDS.7948

24. 5-carboxyamino-1-(5-phospho-D-ribosyl)imidazole carboxymutase (rxn05115_c0), EC 5.4.99.18
   5-phosphoribosyl-5-carboxyaminoimidazole <-> 5'-Phosphoribosyl-4-carboxy-5-aminoimidazole  (cytosol_0)
   Genes: Paraburkholderia_fungorum_MAG_02__testmultiplegenomes.RAST.CDS.7947

25. 1 5 Phosphoribosyl 5 amino 4 carboxyimidazole L aspartate ligase ADP forming (rxn03147_c0), EC 6.3.2.6
   ATP + L-Aspartate + 5'-Phosphoribosyl-4-carboxy-5-aminoimidazole -> ADP + Phosphate + H+ + SAICAR  (cytosol_0)
   Genes: Paraburkholderia_fungorum_MAG_02__testmultiplegenomes.RAST.CDS.7946

26. GMP diphosphate 5 phospho alpha D ribosyltransferase (rxn00915_c0), EC 2.4.2.22, 2.4.2.7, 2.4.2.8
   PRPP + Guanine -> PPi + H+ + GMP  (cytosol_0)
   Genes: Paraburkholderia_fungorum_MAG_02__testmultiplegenomes.RAST.CDS.5753 or Paraburkholderia_fungorum_MAG_02__testmultiplegenomes.RAST.CDS.1588

27. ATP GMP phosphotransferase (rxn00239_c0), EC 2.7.4.8
   ATP + H+ + GMP <-> ADP + GDP  (cytosol_0)
   Genes: Paraburkholderia_fungorum_MAG_02__testmultiplegenomes.RAST.CDS.5105

28. XMP:pyrophosphate phosphoribosyltransferase (rxn01544_c0), EC 2.4.2.22, 2.4.2.8
   PRPP + XAN -> PPi + H+ + XMP  (cytosol_0)
   Genes: Paraburkholderia_fungorum_MAG_02__testmultiplegenomes.RAST.CDS.1588

29. Xanthosine 5'-phosphate phosphohydrolase (rxn01961_c0), EC 3.1.3.5
   H2O + XMP -> Phosphate + Xanthosine  (cytosol_0)
   Genes: Paraburkholderia_fungorum_MAG_02__testmultiplegenomes.RAST.CDS.1902 or Paraburkholderia_fungorum_MAG_02__testmultiplegenomes.RAST.CDS.7221 or Paraburkholderia_fungorum_MAG_02__testmultiplegenomes.RAST.CDS.3076

30. IMP:NAD+ oxidoreductase (rxn00834_c0), EC 1.1.1.205
   H2O + NAD + IMP <-> NADH + H+ + XMP  (cytosol_0)
   Genes: Paraburkholderia_fungorum_MAG_02__testmultiplegenomes.RAST.CDS.8094

31. Inosine 5'-monophosphate phosphohydrolase (rxn00831_c0), EC 3.1.3.5, 3.1.3.99
   H2O + IMP -> Phosphate + Inosine  (cytosol_0)
   Genes: Paraburkholderia_fungorum_MAG_02__testmultiplegenomes.RAST.CDS.1902 or Paraburkholderia_fungorum_MAG_02__testmultiplegenomes.RAST.CDS.7221 or Paraburkholderia_fungorum_MAG_02__testmultiplegenomes.RAST.CDS.3076

32. hypoxanthine NAD plus oxidoreductase (rxn01297_c0), EC 1.17.1.4
   H2O + NAD + HYXN <-> NADH + H+ + XAN  (cytosol_0)
   Genes: Paraburkholderia_fungorum_MAG_02__testmultiplegenomes.RAST.CDS.5150 or Paraburkholderia_fungorum_MAG_02__testmultiplegenomes.RAST.CDS.222 or Paraburkholderia_fungorum_MAG_02__testmultiplegenomes.RAST.CDS.5151 or Paraburkholderia_fungorum_MAG_02__testmultiplegenomes.RAST.CDS.5151

33. xanthine:NAD+ oxidoreductase (rxn01522_c0), EC 1.1.1.204, 1.17.1.4
   H2O + NAD + XAN -> NADH + H+ + Urate  (cytosol_0)
   Genes: Paraburkholderia_fungorum_MAG_02__testmultiplegenomes.RAST.CDS.222 or (Paraburkholderia_fungorum_MAG_02__testmultiplegenomes.RAST.CDS.5151 and Paraburkholderia_fungorum_MAG_02__testmultiplegenomes.RAST.CDS.5150 and Paraburkholderia_fungorum_MAG_02__testmultiplegenomes.RAST.CDS.5151)

34. Guanine aminohydrolase (rxn01225_c0), EC 3.5.4.3
   H2O + H+ + Guanine -> NH3 + XAN  (cytosol_0)
   Genes: Paraburkholderia_fungorum_MAG_02__testmultiplegenomes.RAST.CDS.8245 or Paraburkholderia_fungorum_MAG_02__testmultiplegenomes.RAST.CDS.5147

35. guanosine 3 5 bisdiphosphate 3 diphosphohydrolase (rxn00242_c0), EC 3.1.7.2
   H2O + Guanosine 3',5'-bis(diphosphate) -> PPi + GDP  (cytosol_0)
   Genes: Paraburkholderia_fungorum_MAG_02__testmultiplegenomes.RAST.CDS.5107

36. (S)(+)-Allantoin racemase (rxn02761_c0), EC 5.1.99.3
   Allantoin <-> (R)-Allantoin  (cytosol_0)
   Genes: Paraburkholderia_fungorum_MAG_02__testmultiplegenomes.RAST.CDS.8234

37. allantoin racemase (rxn39434_c0), EC 5.1.99.3
   (S)-(+)-allantoin <-> (R)-Allantoin  (cytosol_0)
   Genes: Paraburkholderia_fungorum_MAG_02__testmultiplegenomes.RAST.CDS.8234

38. AMP phosphoribohydrolase (rxn00131_c0), EC 3.2.2.4
   H2O + AMP <-> ribose-5-phosphate + Adenine  (cytosol_0)
   Genes: Paraburkholderia_fungorum_MAG_02__testmultiplegenomes.RAST.CDS.6716

39. Adenine aminohydrolase (rxn00926_c0), EC 3.5.4.2
   H2O + H+ + Adenine -> NH3 + HYXN  (cytosol_0)
   Genes: Paraburkholderia_fungorum_MAG_02__testmultiplegenomes.RAST.CDS.8216

40. Allantoate amidinohydrolase (rxn01746_c0), EC 3.5.3.4
   H2O + Allantoate <-> Urea + Ureidoglycolate  (cytosol_0)
   Genes: Paraburkholderia_fungorum_MAG_02__testmultiplegenomes.RAST.CDS.7816 or Paraburkholderia_fungorum_MAG_02__testmultiplegenomes.RAST.CDS.8238

41. Urea amidohydrolase (rxn00101_c0), EC 3.5.1.5
   H2O + 2 H+ + Urea -> CO2 + 2 NH3  (cytosol_0)
   Genes: (Paraburkholderia_fungorum_MAG_02__testmultiplegenomes.RAST.CDS.1999 and Paraburkholderia_fungorum_MAG_02__testmultiplegenomes.RAST.CDS.1997 and Paraburkholderia_fungorum_MAG_02__testmultiplegenomes.RAST.CDS.1996) or (Paraburkholderia_fungorum_MAG_02__testmultiplegenomes.RAST.CDS.1995 and Paraburkholderia_fungorum_MAG_02__testmultiplegenomes.RAST.CDS.1994)

42. S ureidoglycolate urea lyase glyoxylate forming (rxn00562_c0), EC 4.3.2.3
   Ureidoglycolate <-> Glyoxalate + Urea  (cytosol_0)
   Genes: Paraburkholderia_fungorum_MAG_02__testmultiplegenomes.RAST.CDS.8239 or Paraburkholderia_fungorum_MAG_02__testmultiplegenomes.RAST.CDS.7817 or Paraburkholderia_fungorum_MAG_02__testmultiplegenomes.RAST.CDS.3306

43. ATP GDP phosphotransferase (rxn00237_c0), EC 2.7.4.6
   ATP + GDP <-> ADP + GTP  (cytosol_0)
   Genes: Paraburkholderia_fungorum_MAG_02__testmultiplegenomes.RAST.CDS.1605

44. Adenosine 5'-monophosphate phosphohydrolase (rxn00132_c0), EC 3.1.3.5
   H2O + AMP -> Phosphate + Adenosine  (cytosol_0)
   Genes: Paraburkholderia_fungorum_MAG_02__testmultiplegenomes.RAST.CDS.1902 or Paraburkholderia_fungorum_MAG_02__testmultiplegenomes.RAST.CDS.7221

45. Adenosine aminohydrolase (rxn01137_c0), EC 3.5.4.4
   H2O + H+ + Adenosine -> NH3 + Inosine  (cytosol_0)
   Genes: Paraburkholderia_fungorum_MAG_02__testmultiplegenomes.RAST.CDS.4599 or Paraburkholderia_fungorum_MAG_02__testmultiplegenomes.RAST.CDS.5148

46. P1 P4 bis5 adenosyl tetraphosphate nucleotidebisphosphohydrolase (rxn00095_c0), EC 3.6.1.41
   H2O + AppppA -> 2 ADP  (cytosol_0)
   Genes: Paraburkholderia_fungorum_MAG_02__testmultiplegenomes.RAST.CDS.8516

47. ATP IDP phosphotransferase (rxn00515_c0), EC 2.7.4.6
   ATP + IDP <-> ADP + ITP  (cytosol_0)
   Genes: Paraburkholderia_fungorum_MAG_02__testmultiplegenomes.RAST.CDS.1605

48. Inosine 5'-triphosphate pyrophosphohydrolase (rxn00514_c0), EC 3.6.1.-, 3.6.1.19, 3.6.1.8
   H2O + ITP -> PPi + 2 H+ + IMP  (cytosol_0)
   Genes: Paraburkholderia_fungorum_MAG_02__testmultiplegenomes.RAST.CDS.5102

49. ADPribose ribophosphohydrolase (rxn00775_c0), EC 3.6.1.-, 3.6.1.13, 3.6.1.21
   H2O + ADPribose -> AMP + 2 H+ + ribose-5-phosphate  (cytosol_0)
   Genes: Paraburkholderia_fungorum_MAG_02__testmultiplegenomes.RAST.CDS.2599

50. 2 Deoxyadenosine 5 diphosphate oxidized thioredoxin 2 oxidoreductase (rxn05231_c0), EC 1.17.4.1
   ADP + trdrd -> H2O + dADP + trdox  (cytosol_0)
   Genes: Paraburkholderia_fungorum_MAG_02__testmultiplegenomes.RAST.CDS.5745 or Paraburkholderia_fungorum_MAG_02__testmultiplegenomes.RAST.CDS.5747

51. ATP dAMP phosphotransferase (rxn01127_c0), EC 2.7.4.11, 2.7.4.3
   ATP + H+ + dAMP <-> ADP + dADP  (cytosol_0)
   Genes: Paraburkholderia_fungorum_MAG_02__testmultiplegenomes.RAST.CDS.3399

52. dATP pyruvate 2 O phosphotransferase (rxn00840_c0), EC 2.7.1.40
   Pyruvate + dATP <-> Phosphoenolpyruvate + H+ + dADP  (cytosol_0)
   Genes: Paraburkholderia_fungorum_MAG_02__testmultiplegenomes.RAST.CDS.7564 or Paraburkholderia_fungorum_MAG_02__testmultiplegenomes.RAST.CDS.7944

53. dGTP pyruvate 2 O phosphotransferase (rxn01354_c0), EC 2.7.1.40
   Pyruvate + dGTP <-> Phosphoenolpyruvate + H+ + dGDP  (cytosol_0)
   Genes: Paraburkholderia_fungorum_MAG_02__testmultiplegenomes.RAST.CDS.7944 or Paraburkholderia_fungorum_MAG_02__testmultiplegenomes.RAST.CDS.7564

54. ATP:(d)GMP phosphotransferase (rxn01509_c0), EC 2.7.4.12, 2.7.4.8
   ATP + H+ + dGMP <-> ADP + dGDP  (cytosol_0)
   Genes: Paraburkholderia_fungorum_MAG_02__testmultiplegenomes.RAST.CDS.5105

55. ATP dGDP phosphotransferase (rxn01353_c0), EC 2.7.4.6
   ATP + dGDP <-> ADP + dGTP  (cytosol_0)
   Genes: Paraburkholderia_fungorum_MAG_02__testmultiplegenomes.RAST.CDS.1605

56. ATP dADP phosphotransferase (rxn00839_c0), EC 2.7.4.6
   ATP + dADP <-> ADP + dATP  (cytosol_0)
   Genes: Paraburkholderia_fungorum_MAG_02__testmultiplegenomes.RAST.CDS.1605

57. GTP pyruvate 2 O phosphotransferase (rxn00304_c0), EC 2.7.1.40
   Pyruvate + GTP -> GDP + Phosphoenolpyruvate + H+  (cytosol_0)
   Genes: Paraburkholderia_fungorum_MAG_02__testmultiplegenomes.RAST.CDS.7564 or Paraburkholderia_fungorum_MAG_02__testmultiplegenomes.RAST.CDS.7944

58. ATP GTP 3 diphosphotransferase (rxn00303_c0), EC 2.7.6.5
   ATP + GTP -> AMP + 2 H+ + Guanosine 5'-triphosphate,3'-diphosphate  (cytosol_0)
   Genes: Paraburkholderia_fungorum_MAG_02__testmultiplegenomes.RAST.CDS.1093 or Paraburkholderia_fungorum_MAG_02__testmultiplegenomes.RAST.CDS.5107

59. ATP diphosphate lyase cyclizing 3 5 cyclic AMP forming (rxn00065_c0), EC 4.6.1.1
   ATP -> PPi + H+ + cAMP  (cytosol_0)
   Genes: Paraburkholderia_fungorum_MAG_02__testmultiplegenomes.RAST.CDS.6585 or Paraburkholderia_fungorum_MAG_02__testmultiplegenomes.RAST.CDS.7456 or Paraburkholderia_fungorum_MAG_02__testmultiplegenomes.RAST.CDS.4858 or Paraburkholderia_fungorum_MAG_02__testmultiplegenomes.RAST.CDS.5670

60. Adenosine 3',5'-phosphate 5'-nucleotidohydrolase (rxn00140_c0), EC 3.1.4.17, 3.1.4.53
   H2O + cAMP <-> AMP + H+  (cytosol_0)
   Genes: Paraburkholderia_fungorum_MAG_02__testmultiplegenomes.RAST.CDS.1823

61. 2',3'-Cyclic AMP 3'-nucleotidohydrolase (rxn02521_c0), EC 3.1.4.16
   H2O + 2',3'-Cyclic AMP -> H+ + 3'-AMP  (cytosol_0)
   Genes: Paraburkholderia_fungorum_MAG_02__testmultiplegenomes.RAST.CDS.2421

62. 2',3'-Cyclic GMP 3'-nucleotidohydrolase (rxn03483_c0), EC 3.1.4.16
   H2O + 2',3'-Cyclic GMP -> H+ + Gp  (cytosol_0)
   Genes: Paraburkholderia_fungorum_MAG_02__testmultiplegenomes.RAST.CDS.2421

63. GTP phosphohydrolase (vesicle-releasing) (rxn00241_c0), EC 3.6.1.15, 3.6.1.5, 3.6.5.1
   H2O + GTP -> Phosphate + GDP + H+  (cytosol_0)
   Genes: Paraburkholderia_fungorum_MAG_02__testmultiplegenomes.RAST.CDS.3205

64. 2 Deoxyguanosine 5 diphosphate oxidized thioredoxin 2 oxidoreductase (rxn05233_c0), EC 1.17.4.1
   GDP + trdrd -> H2O + dGDP + trdox  (cytosol_0)
   Genes: Paraburkholderia_fungorum_MAG_02__testmultiplegenomes.RAST.CDS.1911 or Paraburkholderia_fungorum_MAG_02__testmultiplegenomes.RAST.CDS.5745 or Paraburkholderia_fungorum_MAG_02__testmultiplegenomes.RAST.CDS.5747

65. 5-Hydroxyisourate amidohydrolase (rxn04453_c0), EC 3.5.2.17
   H2O + 5-Hydroxyisourate -> H+ + 5-Hydroxy-2-oxo-4-ureido-2,5-dihydro-1H-imidazole-5-carboxylate  (cytosol_0)
   Genes: Paraburkholderia_fungorum_MAG_02__testmultiplegenomes.RAST.CDS.8242

66. rxn04457 (rxn04457_c0)
   5-Hydroxy-2-oxo-4-ureido-2,5-dihydro-1H-imidazole-5-carboxylate -> CO2 + (R)-Allantoin  (cytosol_0)
   Genes: unknown gene

67. 5-hydroxy-2-oxo-4-ureido-2,5-dihydro-1H-imidazole-5-carboxylate carboxy-lyase [(S)-allantoin-forming] (rxn24134_c0), EC 4.1.1.97
   H+ + 5-Hydroxy-2-oxo-4-ureido-2,5-dihydro-1H-imidazole-5-carboxylate -> CO2 + (S)-(+)-allantoin  (cytosol_0)
   Genes: Paraburkholderia_fungorum_MAG_02__testmultiplegenomes.RAST.CDS.8237

68. ATP dIDP phosphotransferase (rxn02517_c0), EC 2.7.4.6
   ATP + dIDP <-> ADP + dITP  (cytosol_0)
   Genes: Paraburkholderia_fungorum_MAG_02__testmultiplegenomes.RAST.CDS.1605

69. 2'-Deoxyinosine-5'-triphosphate pyrophosphohydrolase (rxn02518_c0), EC 3.6.1.-, 3.6.1.19
   H2O + dITP -> PPi + 2 H+ + dIMP  (cytosol_0)
   Genes: Paraburkholderia_fungorum_MAG_02__testmultiplegenomes.RAST.CDS.5102

70. 2'-Deoxyguanosine 5'-monophosphate phosphohydrolase (rxn01445_c0), EC 3.1.3.5
   H2O + dGMP -> Phosphate + Deoxyguanosine  (cytosol_0)
   Genes: Paraburkholderia_fungorum_MAG_02__testmultiplegenomes.RAST.CDS.3076 or Paraburkholderia_fungorum_MAG_02__testmultiplegenomes.RAST.CDS.1902 or Paraburkholderia_fungorum_MAG_02__testmultiplegenomes.RAST.CDS.7221

71. ATP:deoxyguanosine 5'-phosphotransferase (rxn01444_c0), EC 2.7.1.113
   ATP + Deoxyguanosine -> ADP + H+ + dGMP  (cytosol_0)
   Genes: Paraburkholderia_fungorum_MAG_02__testmultiplegenomes.RAST.CDS.7499 and Paraburkholderia_fungorum_MAG_02__testmultiplegenomes.RAST.CDS.7499

72. ATP:deoxyadenosine 5'-phosphotransferase (rxn01508_c0), EC 2.7.1.76
   ATP + Deoxyadenosine -> ADP + H+ + dAMP  (cytosol_0)
   Genes: Paraburkholderia_fungorum_MAG_02__testmultiplegenomes.RAST.CDS.7499 and Paraburkholderia_fungorum_MAG_02__testmultiplegenomes.RAST.CDS.7499

73. 2'-Deoxyadenosine 5'-monophosphate phosphohydrolase (rxn01507_c0), EC 3.1.3.5
   H2O + dAMP -> Phosphate + Deoxyadenosine  (cytosol_0)
   Genes: Paraburkholderia_fungorum_MAG_02__testmultiplegenomes.RAST.CDS.7221 or Paraburkholderia_fungorum_MAG_02__testmultiplegenomes.RAST.CDS.1902 or Paraburkholderia_fungorum_MAG_02__testmultiplegenomes.RAST.CDS.3076

74. Deoxyadenosine aminohydrolase (rxn01858_c0), EC 3.5.4.4
   H2O + H+ + Deoxyadenosine -> NH3 + Deoxyinosine  (cytosol_0)
   Genes: Paraburkholderia_fungorum_MAG_02__testmultiplegenomes.RAST.CDS.5148 or Paraburkholderia_fungorum_MAG_02__testmultiplegenomes.RAST.CDS.4599